Organism: Prunus avium

Inferred computationally, by protein orthology, from the curated rice pathway; names of forms and residue numbers follow that pathway's proteins.

Steps:

Step 1. leucodelphinidin+O2+alpha-ketoglutarate->delphinidin+H2O+CO2+succinate
Equation: leucodelphinidin + O2 + 2OG => delphinidin + H2O + CO2 + SUCCA
Takes place in: cytosol
Catalysed by: LDOX, dioxygenase activity
Where:
  leucodelphinidin = flavan-3,3',4,4',5,5',7-heptol
  2OG = 2-oxoglutarate(2-)
  SUCCA = succinate(2-)

Genes (1): LDOX

Pathway: Anthocyanin biosynthesis (delphinidin 3-O-glucoside)
Plant Reactome R-PAV-1119514; GO: anthocyanin-containing compound metabolic process (GO:0046283)

Parent pathway: Secondary metabolism